# External stimuli response > symbiont > symbiosis signalling pathway > NSP1-NSP2 nodulation initiation complex

Organism: Pisum sativum
Source: MapMan bin assignment (PLAZA 5.0)

External stimuli response > symbiont > symbiosis signalling pathway > NSP1-NSP2 nodulation initiation complex > component NSP1 (1):
- Psat0s741g0280

External stimuli response > symbiont > symbiosis signalling pathway > NSP1-NSP2 nodulation initiation complex > component NSP2 (2):
Psat2g077640 Psat5g133360

Identifier: 26.10.1.6
Parent bin: External stimuli response > symbiont > symbiosis signalling pathway
Child terms with annotated genes: External stimuli response > symbiont > symbiosis signalling pathway > NSP1-NSP2 nodulation initiation complex > component NSP1 (1); External stimuli response > symbiont > symbiosis signalling pathway > NSP1-NSP2 nodulation initiation complex > component NSP2 (2)
